Sucrose metabolism in Vibrio anguillarum

Class: Glycan biosynthesis. Proteins placed by automatic annotation (unreviewed entries).

Other members. Genes: DYL72_00790 (A0A289GAM6)
